698961.3 (emmamglass/Gardnerella_Pangenome): genome-scale metabolic model of Gardnerella bretellae
File 698961.3.sbml in the GitHub repository emmamglass/Gardnerella_Pangenome.

The model has 715 reactions, 778 metabolites and 439 genes. Metabolites by compartment: cytosol 734, extracellular 44.
The model file names no subsystems; reactions are grouped by the subsystem or pathway that their identifiers have in BiGG, VMH, KEGG or MetaCyc, so a group may be only a fragment of its pathway.

Subsystems (reactions, genes):
- Reactions with no subsystem: 97, 61
- Purine metabolism: 67, 70
- Exchange and demand reactions: 45, 0
- Transport: 43, 0
- Pyrimidine metabolism: 38, 55
- Fatty acid biosynthesis: 36, 5
- Cysteine and methionine metabolism: 19, 17
- Aminoacyl-tRNA biosynthesis: 19, 24
- Glycolysis / Gluconeogenesis: 19, 21
- Porphyrin and chlorophyll metabolism: 16, 15
- Starch and sucrose metabolism: 14, 16
- Arginine and proline metabolism: 14, 11
- Pentose phosphate pathway: 13, 15
- Amino sugar and nucleotide sugar metabolism: 13, 12
- One carbon pool by folate: 13, 8
- Phenylalanine, tyrosine and tryptophan biosynthesis: 12, 13
- Glycine, serine and threonine metabolism: 11, 11
- Alanine, aspartate and glutamate metabolism: 11, 17
- Nicotinate and nicotinamide metabolism: 10, 11
- Terpenoid backbone biosynthesis: 9, 7
- Phenylalanine metabolism: 8, 10
- Thiamine metabolism: 8, 6
- Pantothenate and CoA biosynthesis: 8, 6
- Peptidoglycan biosynthesis: 7, 11
- Drug metabolism - other enzymes: 6, 6
- Selenocompound metabolism: 6, 14
- Glycerolipid metabolism: 6, 9
- Glycerophospholipid metabolism: 6, 5
- Folate biosynthesis: 6, 3
- Fructose and mannose metabolism: 5, 5
- Galactose metabolism: 5, 8
- Tyrosine metabolism: 5, 4
- Vitamin B6 metabolism: 4, 4
- Propanoate metabolism: 4, 4
- Limonene and pinene degradation: 4, 1
- Lysine biosynthesis: 4, 6
- Valine, leucine and isoleucine biosynthesis: 4, 3
- Riboflavin metabolism: 4, 3
- Valine, leucine and isoleucine degradation: 4, 3
- Pyruvate metabolism: 4, 4
- Inositol phosphate metabolism: 4, 1
- D-Glutamine and D-glutamate metabolism: 3, 4
- Carbon fixation in photosynthetic organisms: 3, 3
- Aminobenzoate degradation: 3, 3
- Citrate cycle (TCA cycle): 3, 4
- Streptomycin biosynthesis: 3, 3
- Sphingolipid metabolism: 3, 4
- Methane metabolism: 3, 3
- Ubiquinone and other terpenoid-quinone biosynthesis: 2, 3
- Taurine and hypotaurine metabolism: 2, 2
- Fatty Acid Degradation: 2, 2
- Glutathione metabolism: 2, 1
- Tryptophan metabolism: 2, 3
- D-Alanine metabolism: 2, 4
- Glyoxylate and dicarboxylate metabolism: 2, 3
- molybdenum cofactor biosynthesis: 2, 3
- Butanoate metabolism: 2, 2
- Pentose and glucuronate interconversions: 2, 2
- Biotin metabolism: 2, 2
- Naphthalene degradation: 2, 1
- Cyanoamino acid metabolism: 2, 1
- superpathway of seleno-compound metabolism: 1, 2
- Chlorocyclohexane and chlorobenzene degradation: 1, 1
- Nitrogen metabolism: 1, 4
- Fatty acid elongation: 1, 1
- Caprolactam degradation: 1, 1
- Styrene degradation: 1, 2
- Benzoate degradation: 1, 1
- Ascorbate and aldarate metabolism: 1, 4
- Sulfur metabolism: 1, 1
- Nitrotoluene degradation: 1, 1
- Butirosin and neomycin biosynthesis: 1, 1
- Steroid hormone biosynthesis: 1, 1
- glycerol degradation V: 1, 1
- Chloroalkane and chloroalkene degradation: 1, 1
- Histidine metabolism: 1, 1
- lactose degradation II: 1, 2
- Biosynthesis of ansamycins: 1, 1
- Synthesis and degradation of ketone bodies: 1, 1
- enterobacterial common antigen biosynthesis: 1, 1
- Phenylpropanoid biosynthesis: 1, 1
- cyanate degradation: 1, 1
- Zeatin biosynthesis: 1, 1
- assimilatory sulfate reduction II: 1, 0
- superpathway of coenzyme A biosynthesis III (mammals): 1, 0
- hydrogen sulfide biosynthesis I: 1, 0
- superpathway of chorismate metabolism: 1, 0
- iron reduction and absorption: 1, 0
- sulfide oxidation IV (metazoa): 1, 0
- archaetidylserine and archaetidylethanolamine biosynthesis: 1, 0
- indolmycin biosynthesis: 1, 0
- stearate biosynthesis III (fungi): 1, 0
- sulfur oxidation II (Fe+3-dependent): 1, 0
- hydrogen sulfide biosynthesis II (mammalian): 1, 0
- oleate biosynthesis III (cyanobacteria): 1, 0
- lovastatin biosynthesis: 1, 0
- nitrite-dependent anaerobic methane oxidation: 1, 0
- hydrogen production I: 1, 0

Biomass reaction Biomass Reaction: 0.4 Protein biosynthesis + 0.15 RNA transcription + 0.05 DNA replication + 0.05 Lipid + 0.2 Cofactor Pool + 20 H2O + 20 ATP => Biomass + 20 ADP + 20 Phosphate